A KEGG organism pathway
Organism: Corynebacterium simulans (Prokaryotes > Bacteria > Actinomycetota > Corynebacterium)
The steps and any description are KEGG's general ones. This genome's genes are matched to them by orthology.

## Genes
  WM42_2011: single-stranded DNA-binding protein [K03111]
  WM42_1570: single-stranded DNA-binding protein [K03111]
  WM42_1958: single-strand binding family protein [K03111]
  recF (WM42_1440): DNA replication and repair RecF family protein [K03629]
  recO (WM42_2139): DNA repair protein RecO [K03584]
  recR (WM42_1191): recombination protein RecR [K06187]
  recA (WM42_2451): protein RecA [K03553]
  polA (WM42_2608): DNA polymerase I [K02335; EC 2.7.7.7]
  ruvA (WM42_2564): holliday junction DNA helicase RuvA [K03550]
  ruvB (WM42_2565): holliday junction DNA helicase RuvB [K03551; EC 5.6.2.4]
  ruvC (WM42_2563): crossover junction endodeoxyribonuclease RuvC [K01159; EC 3.1.21.10]
  WM42_0189: helicase domain protein [K03655; EC 5.6.2.4]
  WM42_1631: divergent AAA domain protein [K03655; EC 5.6.2.4]
  WM42_1498: divergent AAA domain protein [K03655; EC 5.6.2.4]
  WM42_2306: DNA polymerase III, alpha subunit [K02337; EC 2.7.7.7]
  dnaN (WM42_1441): DNA polymerase III, beta subunit [K02338; EC 2.7.7.7]
  dnaX (WM42_1193): DNA polymerase III, subunit gamma and tau [K02343; EC 2.7.7.7]
  holA (WM42_2093): DNA polymerase III, delta subunit [K02340; EC 2.7.7.7]
  WM42_1131: ATPase associated with various cellular activities family protein [K02341; EC 2.7.7.7]
  WM42_0250: exonuclease family protein [K02342; EC 2.7.7.7]
  WM42_1188: putative dNA polymerase III, epsilon subunit [K02342; EC 2.7.7.7]
  WM42_2316: exonuclease family protein [K02342; EC 2.7.7.7]
  WM42_0166: putative dNA replication factor Y [K04066; EC 5.6.2.4]

This pathway is Homologous recombination - Corynebacterium simulans.
KEGG pathway csp03440
Class: Genetic Information Processing > Replication and repair
